A KEGG organism pathway
Organism: Amycolatopsis thermalba (Prokaryotes > Bacteria > Actinomycetota > Amycolatopsis)
Genes are placed on KEGG's reference pathway by orthology. The organism may not use every step.
Only part of this genome's gene assignments is listed here.

## Genes
* L1857_28205: anthranilate synthase component I [K01657; EC 4.1.3.27]
* L1857_12355: ABC transporter ATP-binding protein [K01995]
* L1857_03100: branched-chain amino acid ABC transporter permease [K01998]
* L1857_12370: branched-chain amino acid ABC transporter permease [K01998]
* secA2 (L1857_08045): preprotein translocase subunit SecA [K03070; EC 7.4.2.8]
* secA (L1857_31890): preprotein translocase subunit SecA [K03070; EC 7.4.2.8]
* secE (L1857_05650): preprotein translocase subunit SecE [K03073]
* secG (L1857_23370): preprotein translocase subunit SecG [K03075]
* secY (L1857_05905): preprotein translocase subunit SecY [K03076]
* ffh (L1857_10770): signal recognition particle subunit SRP54 [K03106; EC 3.6.5.4]
* ftsY (L1857_10570): fused signal recognition particle receptor [K03110]
* yajC (L1857_17245): preprotein translocase subunit YajC [K03210]
* yidC (L1857_02300): YidC/Oxa1 family membrane protein insertase [K03217]
* ribD (L1857_26285): bifunctional diaminohydroxyphosphoribosylaminopyrimidine deaminase/5-amino-6-(5-phosphoribosylamino)uracil reductase RibD [K11752; EC 3.5.4.26, 1.1.1.193]

This pathway is Quorum sensing - Amycolatopsis thermalba.
KEGG pathway athm02024
Class: Cellular Processes > Cellular community - prokaryotes
